MapMan bin: Protein biosynthesis > mRNA quality control > NMD Nonsense-Mediated Decay > co-effector protein (UPF2)
Species: Triticum aestivum
Database: MapMan bin assignment (PLAZA 5.0)
Identifier: 17.3.2.4
Parent bin: Protein biosynthesis > mRNA quality control > NMD Nonsense-Mediated Decay

Genes assigned to this bin (6):
- LOC123046082 (regulator of nonsense transcripts UPF2)
- LOC123053966 (regulator of nonsense transcripts UPF2)
- LOC123127702 (regulator of nonsense transcripts UPF2)
- LOC123137553 (regulator of nonsense transcripts UPF2)
- LOC123144893 (regulator of nonsense transcripts UPF2)
- LOC123189860 (regulator of nonsense transcripts UPF2)
